Inorganic Ion Transport and Metabolism in Zooshikella ganghwensis DSM 15267
Subsystem of EMBL GEMs Zooshikella ganghwensis DSM 15267, a genome-scale metabolic model of Zooshikella ganghwensis DSM 15267. It holds 36 reactions and 28 genes.
The model file names no subsystems; reactions are grouped by the subsystem or pathway that their identifiers have in BiGG, VMH, KEGG or MetaCyc, so a group may be only a fragment of its pathway.

reaction | equation | compartment | EC | gene rule | PMID
Arsenate reductase | Arsenate + 2 Reduced glutathione -> Arsenite + Oxidized glutathione + H2O | cytosol | 1.20.4.1 | WP_027706547.1 | -
Calcium / sodium antiporter (1:1) | Calcium [cytosol] + Sodium [periplasm] <-> Sodium [cytosol] + Calcium [periplasm] | several | - | WP_027707880.1 | -
Chloride transport out via proton antiport (2:1) (periplasm) | H+ [cytosol] + 2 Chloride [periplasm] -> 2 Chloride [cytosol] + H+ [periplasm] | several | - | WP_038291802.1 | -
Cuprous Oxidase (Cu+1) | 4 Cu+ + 4 H+ + O2 -> 4 Cu2+ + 2 H2O | periplasm | 1.16.3 | WP_051310926.1 | -
Copper transport in via permease (no H+) | Cu2+ [periplasm] -> Cu2+ [cytosol] | several | - | - | -
Enterochelin transport (secretion periplasm) | Enterochelin [periplasm] + H+ [periplasm] -> H+ [cytosol] + Enterochelin [extracellular space] | several | - | WP_051310796.1 | -
Magnesium (+2) transport in via diffusion | Magnesium [periplasm] -> Magnesium [cytosol] | several | - | WP_027710231.1 | -
Magnesium (Mg+2) ABC transporter (ubtake, periplasm) | ATP [cytosol] + H2O [cytosol] + Magnesium [periplasm] -> ADP [cytosol] + H+ [cytosol] + Magnesium [cytosol] + Phosphate [cytosol] | several | 3.6.3.2 | WP_027707870.1 | -
Manganese (Mn+2) transport out via proton antiport (periplasm) | Mn2+ [cytosol] + H+ [periplasm] -> H+ [cytosol] + Mn2+ [periplasm] | several | - | WP_038291302.1 | -
Molybdate transport via ABC system (periplasm) | ATP [cytosol] + H2O [cytosol] + Molybdate [periplasm] -> ADP [cytosol] + H+ [cytosol] + Molybdate [cytosol] + Phosphate [cytosol] | several | 3.6.3.29 | WP_038290745.1 and WP_084611172.1 | -
Nitrious oxide transport (diffusion) | Nitrous oxide [periplasm] <-> Nitrous oxide [cytosol] | several | - | none (spontaneous) | -
Sodium proton antiporter (H:NA is 1.5) (periplasm) | 2 Sodium [cytosol] + 3 H+ [periplasm] -> 3 H+ [cytosol] + 2 Sodium [periplasm] | several | - | WP_027707841.1 | -
Sodium proton antiporter (H:NA is 2) (periplasm) | Sodium [cytosol] + 2 H+ [periplasm] -> 2 H+ [cytosol] + Sodium [periplasm] | several | - | WP_051311349.1 | -
Sodium transport out via proton antiport (cytoplasm to periplasm) | Sodium [cytosol] + H+ [periplasm] -> H+ [cytosol] + Sodium [periplasm] | several | - | WP_027708054.1 or WP_084611133.1 | -
Ammonia reversible transport (periplasm) | Ammonium [periplasm] <-> Ammonium [cytosol] | several | - | none (spontaneous) | -
Nitrite transport in via proton symport, reversible (periplasm) | H+ [periplasm] + Nitrite [periplasm] <-> H+ [cytosol] + Nitrite [cytosol] | several | - | - | -
O2 transport via diffusion (periplasm) | O2 [periplasm] <-> O2 [cytosol] | several | - | none (spontaneous) | -
Phosphate transport via ABC system (uptake, periplasm) | ATP [cytosol] + H2O [cytosol] + Phosphate [periplasm] -> ADP [cytosol] + H+ [cytosol] + 2 Phosphate [cytosol] | several | 3.6.3.27 | WP_027709044.1 and WP_027709045.1 and WP_027709046.1 and WP_051311574.1 | -
Salmochelin S4 Fe III transport via ABC system periplasm | ATP [cytosol] + H2O [cytosol] + Salmochelin-S4-Fe-III [periplasm] -> ADP [cytosol] + H+ [cytosol] + Phosphate [cytosol] + Salmochelin-S4-Fe-III [cytosol] | several | - | - | -
Salmochelin S4 Fe III reduction Fe III unloading | Reduced riboflavin + 2 Salmochelin-S4-Fe-III -> 2 Fe2+ + 2 H+ + Riboflavin + 2 Salmochelin-S4 | cytosol | - | - | -
Iron (Fe+2) transport out via proton antiport (periplasm) | Fe2+ [cytosol] + H+ [periplasm] -> H+ [cytosol] + Fe2+ [periplasm] | several | - | WP_038291302.1 | -
Iron (II) transport via ABC system (periplasm) | ATP [cytosol] + H2O [cytosol] + Fe2+ [periplasm] -> ADP [cytosol] + Fe2+ [cytosol] + H+ [cytosol] + Phosphate [cytosol] | several | - | WP_027709400.1 | -
Ferroxidase | 4 Fe2+ + 4 H+ + O2 -> 4 Fe3+ + 2 H2O | periplasm | 1.16.3.1 | WP_051310926.1 | -
Iron (III) transport via ABC system (periplasm to cytoplasm) | ATP [cytosol] + H2O [cytosol] + Fe3+ [periplasm] -> ADP [cytosol] + Fe3+ [cytosol] + H+ [cytosol] + Phosphate [cytosol] | several | 3.6.3.30 | WP_027707450.1 and WP_038291905.1 and WP_084611142.1 | -
Salmochelin S4 transport secretion periplasm | H+ [periplasm] + Salmochelin-S4 [periplasm] -> H+ [cytosol] + Salmochelin-S4 [extracellular space] | several | - | - | -
Sulfate transport via ABC system (periplasm) | ATP [cytosol] + H2O [cytosol] + Sulfate [periplasm] -> ADP [cytosol] + H+ [cytosol] + Phosphate [cytosol] + Sulfate [cytosol] | several | 3.6.3.25 | - | -
Cadmium (Cd+2) transport out via proton antiport (periplasm) | Cadmium [cytosol] + H+ [periplasm] -> H+ [cytosol] + Cadmium [periplasm] | several | - | WP_038291302.1 | -
Cadmium (+2) transport in via permease (no H+) | Cadmium [periplasm] -> Cadmium [cytosol] | several | - | - | -
Cobalt (Co+2) transport out via proton antiport (periplasm) | Co2+ [cytosol] + H+ [periplasm] -> H+ [cytosol] + Co2+ [periplasm] | several | - | WP_038291302.1 | -
Cobalt transport in via permease (no H+) | Co2+ [periplasm] -> Co2+ [cytosol] | several | - | WP_027710231.1 | -
Potassium transport in via proton symport (periplasm) | H+ [periplasm] + Potassium [periplasm] -> H+ [cytosol] + Potassium [cytosol] | several | - | WP_027708859.1 or (WP_027708859.1 and WP_027708860.1) | -
Potassium transport out via proton antiport (periplasm) | Potassium [cytosol] + H+ [periplasm] -> H+ [cytosol] + Potassium [periplasm] | several | - | WP_027709370.1 or WP_084611133.1 | -
Nickle (Ni+2) transport out via proton antiport (periplasm) | Nickel [cytosol] + H+ [periplasm] -> H+ [cytosol] + Nickel [periplasm] | several | - | WP_038291302.1 | -
Nickel (+2) transport in via permease (no H+) | Nickel [periplasm] -> Nickel [cytosol] | several | - | WP_027710231.1 | -
Zinc (Zn+2) transport out via proton antiport (periplasm) | Zinc [cytosol] + H+ [periplasm] -> H+ [cytosol] + Zinc [periplasm] | several | - | WP_038291302.1 | -
Zinc (Zn+2) transport via ABC system (periplasm) | ATP [cytosol] + H2O [cytosol] + Zinc [periplasm] -> ADP [cytosol] + H+ [cytosol] + Phosphate [cytosol] + Zinc [cytosol] | several | 3.6.3.5 | WP_027709321.1 and WP_027709322.1 and WP_084611324.1 | -